Organism: Cucumis sativus
Source: MapMan bin assignment (MapMan store resource 536)

Substrate adaptor of regulatory SCF ubiquitin ligase (2):
csav3_2g008460, csav3_5g014370

Regulatory protein (2):
csav3_6g005020, csav3_7g024490

MapMan bin: External stimuli response > light > UV-A/blue light > zeitlupe-mediated photoperception
Identifier: 26.1.2.3
Parent bin: External stimuli response > light > UV-A/blue light
Child terms with annotated genes: External stimuli response > light > UV-A/blue light > zeitlupe-mediated photoperception > substrate adaptor of regulatory SCF ubiquitin ligase (ADO) (2); External stimuli response > light > UV-A/blue light > zeitlupe-mediated photoperception > regulatory protein (GIGANTEA) (2)
